A KEGG organism pathway
Organism: Sorex araneus (European shrew) (Eukaryotes > Animals > Mammals > Eulipotyphla)
Projected from a reference pathway through KEGG orthologs, so not all of it need apply to this organism.

[Interactions and regulation (reference wiring, genes placed by orthology)]
CACNA1G/CACNA1H/CACNA1I is linked to TRPC1/TRPC4/TRPC5 (relation type not given).
GABBR1/GABBR2 is linked to KCNJ11 group (KCNJ11, KCNJ3, KCNJ6, KCNJ9, KCNJ5) (relation type not given).
Estradiol-17beta is linked to KISS1 (relation type not given).
KISS1 is linked to KISS1R (relation type not given).
KISS1R is linked to GNAQ/GNA11, PIK3R2 group (PIK3R2, PIK3R1, PIK3R3, PIK3CB, PIK3CD, PIK3CA) and ARRB1/ARRB2 (relation type not given).
GNAQ/GNA11 is linked to PLCB4 group (PLCB4, PLCB1, PLCB2, PLCB3) (relation type not given).
PLCB4 group is linked to Diacylglycerol and D-myo-Inositol 1,4,5-trisphosphate (relation type not given).
Diacylglycerol is linked to PRKCA/PRKCB/PRKCG, TRPC1/TRPC4/TRPC5 and KCNJ11 group (relation type not given).
PRKCA/PRKCB/PRKCG is linked to HRAS/KRAS/NRAS and KCNN1 group (KCNN1, KCNN2, KCNN3, KCNN4) (relation type not given).
HRAS/KRAS/NRAS is linked to RAF1 (relation type not given).
RAF1 is linked to MAP2K1/MAP2K2 (relation type not given).
MAP2K1/MAP2K2 is linked to MAPK1/MAPK3/101541587 [ERK] (relation type not given).
MAPK1/MAPK3/101541587 [ERK] is linked to GNRH1 (relation type not given).
D-myo-Inositol 1,4,5-trisphosphate is linked to ITPR1/ITPR2/ITPR3 (relation type not given).
ITPR1/ITPR2/ITPR3 is linked to Calcium cation (relation type not given).
Calcium cation is linked to PRKCA/PRKCB/PRKCG (relation type not given).
ARRB1/ARRB2 is linked to MAPK1/MAPK3/101541587 [ERK] (relation type not given).
PIK3R2 group is linked to AKT1/AKT3/AKT2 (relation type not given).
AKT1/AKT3/AKT2 is linked to GNRH1 (relation type not given).
Testosterone is linked to KISS1 (relation type not given).
Estradiol-17beta is linked to ESR2 and GPER1 (relation type not given).
ESR2 is linked to CACNA1G, CACNA1H and CACNA1I (relation type not given).

[Genes]
PIK3CB (101542917): phosphatidylinositol 4,5-bisphosphate 3-kinase catalytic subunit beta isoform isoform X1 [K00922; EC 2.7.1.153]
PIK3CD (101548304): phosphatidylinositol 4,5-bisphosphate 3-kinase catalytic subunit delta isoform [K00922; EC 2.7.1.153]
PIK3CA (101556597): phosphatidylinositol 4,5-bisphosphate 3-kinase catalytic subunit alpha isoform [K00922; EC 2.7.1.153]
PIK3R2 (101540938): phosphatidylinositol 3-kinase regulatory subunit beta [K02649]
PIK3R1 (101541868): phosphatidylinositol 3-kinase regulatory subunit alpha isoform X1 [K02649]
PIK3R3 (101547106): phosphatidylinositol 3-kinase regulatory subunit gamma isoform X1 [K02649]
PRKCA (101551961): protein kinase C alpha type [K02677; EC 2.7.11.13]
HRAS (101546777): GTPase HRas [K02833]
GPER1 (105943311): G-protein coupled estrogen receptor 1 [K04246]
RAF1 (101545329): RAF proto-oncogene serine/threonine-protein kinase isoform X1 [K04366; EC 2.7.11.1]
MAP2K1 (101550720): dual specificity mitogen-activated protein kinase kinase 1 [K04368; EC 2.7.12.2]
MAP2K2 (101555057): dual specificity mitogen-activated protein kinase kinase 2 [K04369; EC 2.7.12.2]
101541587: mitogen-activated protein kinase 1-like [K04371; EC 2.7.11.24]
MAPK1 (101545848): mitogen-activated protein kinase 1 isoform X1 [K04371; EC 2.7.11.24]
MAPK3 (101559341): mitogen-activated protein kinase 3 isoform X1 [K04371; EC 2.7.11.24]
ARRB1 (101538489): beta-arrestin-1 [K04439]
ARRB2 (101548295): beta-arrestin-2 isoform X1 [K04439]
AKT1 (101543096): RAC-alpha serine/threonine-protein kinase isoform X1 [K04456; EC 2.7.11.1]
AKT3 (101543371): RAC-gamma serine/threonine-protein kinase isoform X1 [K04456; EC 2.7.11.1]
AKT2 (101559009): RAC-beta serine/threonine-protein kinase isoform X2 [K04456; EC 2.7.11.1]
GABBR1 (101547812): gamma-aminobutyric acid type B receptor [K04615]
GABBR2 (101557747): gamma-aminobutyric acid type B receptor [K04615]
GNAQ (101557809): guanine nucleotide-binding protein G(q) subunit alpha [K04634]
GNA11 (101544809): guanine nucleotide-binding protein subunit alpha-11 isoform X1 [K04635]
CACNA1C (101557862): voltage-dependent L-type calcium channel subunit alpha-1C isoform X3 [K04850]
CACNA1D (101546311): voltage-dependent L-type calcium channel subunit alpha-1D isoform X1 [K04851]
CACNA1F (101548753): voltage-dependent L-type calcium channel subunit alpha-1F isoform X1 [K04853]
CACNA1G (101545851): voltage-dependent T-type calcium channel subunit alpha-1G [K04854]
CACNA1H (101547133): voltage-dependent T-type calcium channel subunit alpha-1H [K04855]
CACNA1I (101547782): voltage-dependent T-type calcium channel subunit alpha-1I [K04856]
CACNA1S (101543389): voltage-dependent L-type calcium channel subunit alpha-1S [K04857]
KCNN1 (101552928): potassium intermediate/small conductance calcium-activated channel subfamily N member 1 [K04942]
KCNN2 (101554587): potassium intermediate/small conductance calcium-activated channel subfamily N member 2 [K04943]
KCNN3 (101553378): potassium intermediate/small conductance calcium-activated channel subfamily N member 3 [K04944]
KCNN4 (101539741): potassium intermediate/small conductance calcium-activated channel subfamily N member 4 [K04945]
HCN1 (101546014): hyperpolarization activated cyclic nucleotide-gated potassium channel 1 [K04954]
HCN2 (101551323): hyperpolarization activated cyclic nucleotide-gated potassium channel 2 [K04955]
HCN3 (101558108): hyperpolarization activated cyclic nucleotide-gated potassium channel 3 [K04956]
ITPR1 (101556467): inositol 1,4,5-trisphosphate receptor type 1 isoform X1 [K04958]
ITPR2 (101556630): inositol 1,4,5-trisphosphate receptor type 2 [K04959]
ITPR3 (101555935): inositol 1,4,5-trisphosphate receptor type 3 [K04960]
TRPC1 (101540974): short transient receptor potential channel 1 [K04964]
TRPC4 (101553557): transient receptor potential cation channel subfamily C member 4 [K04967]
TRPC5 (101557785): transient receptor potential cation channel subfamily C member 5 [K04968]
KCNJ3 (101553131): G protein-activated inward rectifier potassium channel 1 isoform X1 [K04997]
KCNJ5 (101554058): potassium inwardly-rectifying channel subfamily J member 5 [K04999]
KCNJ6 (101538384): potassium inwardly-rectifying channel subfamily J member 6 [K05000]
KCNJ9 (101541190): potassium inwardly-rectifying channel subfamily J member 9 [K05002]
KCNJ11 (101550126): potassium inwardly-rectifying channel subfamily J member 11 [K05004]
GNRH1 (101547266): gonadotropin-releasing hormone [K05252]
PLCB4 (101546811): 1-phosphatidylinositol 4,5-bisphosphate phosphodiesterase beta-4 isoform X1 [K05858; EC 3.1.4.11]
PLCB1 (101547690): 1-phosphatidylinositol 4,5-bisphosphate phosphodiesterase beta-1 isoform X1 [K05858; EC 3.1.4.11]
PLCB2 (101551223): 1-phosphatidylinositol 4,5-bisphosphate phosphodiesterase beta-2 [K05858; EC 3.1.4.11]
PLCB3 (101559179): 1-phosphatidylinositol 4,5-bisphosphate phosphodiesterase beta-3 [K05858; EC 3.1.4.11]
SPP1 (101545777): secreted phosphoprotein 1 [K06250]
KRAS (101557531): GTPase KRas isoform X1 [K07827]
NRAS (101559343): GTPase NRas [K07828]
KISS1R (101554500): KISS1 receptor [K08374]
101538675: lutropin subunit beta [K08521]
CGA (101542391): glycoprotein hormones alpha chain [K08522]
ESR2 (101555024): estrogen receptor beta [K08551]
PRKCB (101547658): protein kinase C beta type isoform X2 [K19662; EC 2.7.11.13]
PRKCG (101539279): protein kinase C gamma type isoform X1 [K19663; EC 2.7.11.13]
KISS1 (101549730): metastasis-suppressor KiSS-1 [K23140]

This pathway is GnRH secretion - Sorex araneus (European shrew).
KEGG pathway sara04929
Class: Organismal Systems > Endocrine system

Hypothalamic gonadotropin-releasing hormone (GnRH) neurons are key regulators of reproduction. They release GnRH into the portal circulation. In turn, GnRH stimulates the pituitary gland to secrete follicle-stimulating hormone and luteinizing hormone (LH) to regulate gonadal functions. Gonadal steroids provide feedback to regulate GnRH release. GnRH neurons express the kisspeptin receptor, GPR 54, and kisspeptins potently stimulate the release of GnRH by depolarising and inducing sustained action potential firing in GnRH neurons. It is also demonstrated that Kisspeptin-GPR54 system positively regulates the GnRH expression  with a time course consistent with activation of Akt and MAP kinase signaling pathways.
